Gluconeogenesis in Marvinbryantia formatexigens DSM 14469

Genome GCF_025148285.1 (Clostridia); 2 of 6 orthologous groups present.

- PpsA, Phosphoenolpyruvate synthase/pyruvate phosphate dikinase (COG0574; EC 2.7.9.1;EC 2.7.9.2): NQ534_RS05345 (WP_040783997.1, 874 aa), NQ534_RS12780 (WP_006862961.1, 855 aa)
- PckA, Phosphoenolpyruvate carboxykinase, ATP-dependent (COG1866; EC 4.1.1.49): NQ534_RS18460 (WP_006863433.1, 534 aa)
Not found in this genome: PckG (COG1274), Fbp (COG0158), FbpC (COG3855), SuhB (COG0483)
